Organism: Clostridium muellerianum. Proteins placed by automatic annotation (unreviewed entries).

Sub-pathway: L-threonine from L-aspartate
Step 1 of 5: aspartate kinase (EC 2.7.2.4). Genes: HBE96_12930 (A0A7Y0EHN9), HBE96_14480 (A0A7Y0EI80), dapG (HBE96_24295, A0A7Y0HSC4)
  L-aspartate + ATP = 4-phospho-L-aspartate + ADP [RHEA:23776]
Step 2 of 5: aspartate-semialdehyde dehydrogenase (EC 1.2.1.11). Genes: asd (HBE96_14475, A0A7Y0EI22), asd (HBE96_15540, A0A7Y0EIF4)
  L-aspartate 4-semialdehyde + phosphate + NADP(+) = 4-phospho-L-aspartate + NADPH + H(+) [RHEA:24284]
Step 3 of 5: homoserine dehydrogenase (EC 1.1.1.3). Genes: HBE96_12935 (A0A7Y0EHI5), HBE96_15740 (A0A7Y0EIH6)
  L-homoserine + NADP(+) = L-aspartate 4-semialdehyde + NADPH + H(+) [RHEA:15761]
Step 4 of 5: homoserine kinase (EC 2.7.1.39). Genes: thrB (HBE96_12925, A0A7Y0EHM2)
  L-homoserine + ATP = O-phospho-L-homoserine + ADP + H(+) [RHEA:13985]

Pathway: L-threonine biosynthesis (amino-acid biosynthesis) in Clostridium muellerianum.
